Polypeptide chain elongation in Histidinibacterium aquaticum

Class: Protein biosynthesis. Proteins placed by automatic annotation (unreviewed entries).

Other members. Genes: efp (F3S47_12875, A0A5J5GES6)
